# Ascorbate and aldarate metabolism - Pseudomonas cichorii
KEGG pathway pci00053
Organism: Pseudomonas cichorii (Prokaryotes > Bacteria > other Gammaproteobacteria > Pseudomonas)
The steps and any description are KEGG's general ones. This genome's genes are matched to them by orthology.
Class: Metabolism > Carbohydrate metabolism

[Reactions]
- UDP-glucose => UDP-glucuronate. UDP-glucose + H2O + 2 NAD+ <=> UDP-glucuronate + 2 NADH + 2 H+ (R00286, EC 1.1.1.22). Catalysed by UDPglucose 6-dehydrogenase: PCH70_22900.
- L-Gulonate <=> L-Gulono-1,4-lactone. L-Gulono-1,4-lactone + H2O <=> L-Gulonate (R02933, EC 3.1.1.17). Catalysed by gluconolactonase: PCH70_25810.
- L-Galactose => L-Galactono-1,4-lactone. L-Galactose + NAD+ <=> L-Galactono-1,4-lactone + NADH + H+ (R07675, EC 1.1.1.122). Catalysed by D-threo-aldose 1-dehydrogenase: PCH70_14120.
- D-Glucuronolactone <=> D-Glucarate. D-Glucuronolactone + NAD+ + 2 H2O <=> D-Glucarate + NADH + H+ (R02957, EC 1.2.1.3). Catalysed by aldehyde dehydrogenase (NAD+): PCH70_14200, PCH70_49560.
- D-Glucarate <=> 5-Dehydro-4-deoxy-D-glucarate. D-Glucarate <=> 5-Dehydro-4-deoxy-D-glucarate + H2O (R02752, EC 4.2.1.40). Catalysed by glucarate dehydratase: PCH70_19740, PCH70_26060, PCH70_50140.
- 5-Dehydro-4-deoxy-D-glucarate <=> 2,5-Dioxopentanoate. 5-Dehydro-4-deoxy-D-glucarate <=> 2,5-Dioxopentanoate + H2O + CO2 (R02279, EC 4.2.1.41). Catalysed by 5-dehydro-4-deoxyglucarate dehydratase: PCH70_07080.
- 2,5-Dioxopentanoate <=> 2-Oxoglutarate. 2,5-Dioxopentanoate + NADP+ + H2O <=> 2-Oxoglutarate + NADPH + H+ (R00264, EC 1.2.1.26, 1.2.1.3). Catalysed by aldehyde dehydrogenase (NAD+): PCH70_14200, PCH70_49560; 2,5-dioxopentanoate dehydrogenase: PCH70_19310.
- D-Glucarate <=> 2-Dehydro-3-deoxy-D-glucarate. D-Glucarate <=> 2-Dehydro-3-deoxy-D-glucarate + H2O (R08056, EC 4.2.1.40). Catalysed by glucarate dehydratase: PCH70_19740, PCH70_26060, PCH70_50140.
- Ascorbate => Dehydroascorbate. Oxygen + 2 Ascorbate <=> 2 Dehydroascorbate + 2 H2O (R00068, EC 1.10.3.3). Catalysed by L-ascorbate oxidase: PCH70_42250.
- D-Galacturonate => D-Galactaro-1,5-lactone. D-Galacturonate + NAD+ <=> D-Galactaro-1,5-lactone + NADH + H+ (R10841, EC 1.1.1.203). Catalysed by uronate dehydrogenase: PCH70_01290.
- L-Arabinonate <=> 2-Dehydro-3-deoxy-L-arabinonate. L-Arabinonate <=> 2-Dehydro-3-deoxy-L-arabinonate + H2O (R02522, EC 4.2.1.25). Catalysed by L-arabonate dehydrase: PCH70_34100.
- D-Galactarate <=> 5-Dehydro-4-deoxy-D-glucarate. D-Galactarate <=> 5-Dehydro-4-deoxy-D-glucarate + H2O (R05608, EC 4.2.1.42). Catalysed by galactarate dehydratase: PCH70_07110.

[Compounds on the reference map, across all species]
Pyruvate; 2-Oxoglutarate; UDP-glucose; Ascorbate; GDP-mannose; myo-Inositol; UDP-glucuronate; D-Glucuronate; D-Arabinose; D-Xylulose 5-phosphate; L-Arabinose; D-Galacturonate; 2,5-Dioxopentanoate; L-Arabinonate; D-Tagaturonate; UDP-D-galacturonate; 3-Dehydro-L-gulonate; D-Arabinono-1,4-lactone; 5-Dehydro-4-deoxy-D-glucarate; 2-Dehydro-3-deoxy-L-arabinonate; L-Gulonate; D-Glucarate; D-Arabinonate; D-Galactarate; L-Gulono-1,4-lactone; Monodehydroascorbate; L-Ribulose 5-phosphate; L-Arabinono-1,4-lactone; L-Galactono-1,4-lactone; 2-Hydroxy-3-oxopropanoate; Threonate; L-Galactose; GDP-L-galactose; D-Glucuronolactone; beta-D-Glucuronoside; 3-Dehydro-L-threonate; L-xylo-Hexulonolactone; L-Xylulose 5-phosphate; 2-Dehydro-3-deoxy-D-xylonate; 2-Dehydro-3-deoxy-D-glucarate; 1-Phospho-alpha-D-galacturonate; (4R,5S)-4,5,6-Trihydroxy-2,3-dioxohexanoate; D-Glucuronate 1-phosphate; L-Xylonate; L-Lyxonate; Dehydroascorbate; Dehydro-D-arabinono-1,4-lactone; 3-Dehydro-L-gulonate 6-phosphate; L-Gulose; L-Gulose 1-phosphate; GDP-L-gulose; beta-L-Galactose 1-phosphate; L-Galactonate; L-Ascorbate 6-phosphate; D-Galactaro-1,5-lactone; D-Galactaro-1,4-lactone; L-Galactono-1,5-lactone

[Related pathways]
- Citrate cycle (TCA cycle); Pentose and glucuronate interconversions; Fructose and mannose metabolism; Amino sugar and nucleotide sugar metabolism; Glyoxylate and dicarboxylate metabolism
